Tricarboxylic acid cycle in Phyllobacterium phragmitis

Class: Carbohydrate metabolism. Proteins placed by automatic annotation (unreviewed entries).

Sub-pathway: isocitrate from oxaloacetate
Step 1 of 2: citrate synthase (unknown stereospecificity) (EC 2.3.3.16); citrate (Si)-synthase (EC 2.3.3.1). Genes: gltA (C5748_17445, A0A2S9INZ2)
  oxaloacetate + acetyl-CoA + H2O = citrate + CoA + H(+) [RHEA:16845]
Step 2 of 2: aconitate hydratase (EC 4.2.1.3); 2-methylisocitrate dehydratase (EC 4.2.1.99). Genes: acnA (C5748_12195, A0A2S9ISF8)
  citrate = D-threo-isocitrate [RHEA:10336]
  (2S,3R)-3-hydroxybutane-1,2,3-tricarboxylate = 2-methyl-cis-aconitate + H2O [RHEA:17941]

Sub-pathway: succinate from succinyl-CoA (ligase route)
Step 1 of 1: succinate--CoA ligase (ADP-forming) (EC 6.2.1.5); succinate--CoA ligase (GDP-forming) (EC 6.2.1.4). Genes: sucD (C5748_07560, A0A2S9IV60)
  succinate + ATP + CoA = succinyl-CoA + ADP + phosphate [RHEA:17661]
  GTP + succinate + CoA = succinyl-CoA + GDP + phosphate [RHEA:22120]
Step 1 of 1: succinate--CoA ligase (ADP-forming) (EC 6.2.1.5); succinate--CoA ligase (GDP-forming) (EC 6.2.1.4); malate--CoA ligase (EC 6.2.1.9). Genes: sucC (C5748_07555, A0A2S9IV89)
  succinate + ATP + CoA = succinyl-CoA + ADP + phosphate [RHEA:17661]
  GTP + succinate + CoA = succinyl-CoA + GDP + phosphate [RHEA:22120]
  (S)-malate + ATP + CoA = (S)-malyl-CoA + ADP + phosphate [RHEA:26193]

Sub-pathway: fumarate from succinate (eukaryal route)
Step 1 of 1: succinate dehydrogenase (EC 1.3.5.1). Genes: C5748_07660 (A0A2S9IV74), C5748_07665 (A0A2S9IVC5)
  a quinone + succinate = fumarate + a quinol [RHEA:40523]

Sub-pathway: (S)-malate from fumarate
Step 1 of 1: fumarate hydratase (EC 4.2.1.2). Genes: fumC (C5748_19340, A0A2S9IMQ7)
  (S)-malate = fumarate + H2O [RHEA:12460]

Not placed at a step:
Other members. Genes: sdhD (C5748_07655, A0A2S9IV97)
